One subsystem of EMBL GEMs Actinocatenispora sera NRRL B 24477, a genome-scale metabolic model of Actinocatenispora sera NRRL B 24477: 4 reactions and 1 gene.
The model file names no subsystems; reactions are grouped by the subsystem or pathway that their identifiers have in BiGG, VMH, KEGG or MetaCyc, so a group may be only a fragment of its pathway.

- O2 + 3-4-Dihydroxyphenylacetate => H+ + 2-Hydroxy-5-carboxymethylmuconate-Semialdehyde in the cytosol. 3 4 dihydroxyphenylacetate 2 3 dioxygenase (EC 1.13.11.15), no gene assigned.
- H2O + NAD+ + 2-Hydroxy-5-carboxymethylmuconate-Semialdehyde => 2 H+ + NADH + 5-Carboxymethyl-2-hydroxymuconate in the cytosol. 4 carboxy 2 hydroxymuconate 6 semialdehyde dehydrogenase (EC 1.2.1.60), no gene assigned.
- 5-Carboxymethyl-2-hydroxymuconate => 5-Carboxy-2-oxohept-3-enedioate in the cytosol. 5 carboxymethyl 2 hydroxymuconate delta isomerase (EC 5.3.3.10), no gene assigned.
- H+ + 5-Carboxy-2-oxohept-3-enedioate => CO2 + 2-Hydroxyhepta-2-4-dienedioate in the cytosol. 5 carboxy 2 oxohept 3 enedioate decarboxylation, encoded by WP_084132300.1.

Subsystem: 4 hydroxyphenylacetate catabolism